AMP biosynthesis via salvage pathway in Poecilia formosa

Class: Purine metabolism. Proteins placed by automatic annotation (unreviewed entries).

Sub-pathway: AMP from adenine
Step 1 of 1: adenine phosphoribosyltransferase (EC 2.4.2.7). Genes: ENSPFOG00000014545.2 (A0A087Y990)
  AMP + diphosphate = 5-phospho-alpha-D-ribose 1-diphosphate + adenine [RHEA:16609]

Sub-pathway: AMP from adenosine
Step 1 of 1: adenosine kinase (EC 2.7.1.20). Genes: ENSPFOG00000008335.2 (A0A087XRF1), ENSPFOG00000009042.2 (A0A087XTI5)
  adenosine + ATP = AMP + ADP + H(+) [RHEA:20824]
